Purine metabolism in Jeotgalicoccus marinus DSM 19772
Subsystem of EMBL GEMs Jeotgalicoccus marinus DSM 19772, a genome-scale metabolic model of Jeotgalicoccus marinus DSM 19772. It holds 3 reactions and 3 genes.
The model file names no subsystems; reactions are grouped by the subsystem or pathway that their identifiers have in BiGG, VMH, KEGG or MetaCyc, so a group may be only a fragment of its pathway.

- Allantoin [extracellular space] + H+ [extracellular space] <=> Allantoin [cytosol] + H+ [cytosol]. Allantoin transport in via proton symport, encoded by WP_026865755.1.
- ATP + Deoxyadenosine => ADP + DAMP + H+ in the cytosol. Deoxyadenosine kinase (EC 2.7.1.76), encoded by WP_035856135.1.
- ATP + IDP => ADP + ITP in the cytosol. Nucleoside diphosphate kinase  ATPIDP (EC 2.7.4.6), encoded by WP_026866326.1.